Shigella boydii Sb227
=====================

Carbohydrate-active enzymes of this genome, by CAZy family (locus or protein name [GenBank protein]).
Taxonomy ID: 300268
Lineage: cellular organisms; Bacteria; Pseudomonadati; Pseudomonadota; Gammaproteobacteria; Enterobacterales; Enterobacteriaceae; Shigella; Shigella boydii
Glycoside Hydrolases (GH) in 31 proteins; GlycosylTransferases (GT) in 34 proteins; Carbohydrate Esterases (CE) in 3 proteins; Carbohydrate-Binding Modules (CBM) in 3 proteins

GH1 (2): SBO_2802 (AscB) [ABB67328.1]; SBO_3091 (BglA) [ABB67595.1]
GH2 (1): SBO_2935 (EbgA) [ABB67450.1]
GH3 (2): SBO_1012 (BglX) [ABB65667.1]; SBO_1954 (YcfO) [ABB66544.1]
GH4 (1): SBO_4146 (MelA) [ABB68573.1]
GH8 (1): SBO_3530 (YhjM) [ABB68014.1]
GH13 (3): SBO_1079 (AmyA) [ABB65725.1]; SBO_3579 (MalS) [ABB68061.1]; SBO_4207 (TreC) [ABB68633.1]
GH23 (5): SBO_0640 [ABB65320.1]; SBO_1880 (MltE) [ABB66476.1]; SBO_2586 (YfhD) [ABB67129.1]; SBO_3027 (MltC) [ABB67533.1]; SBO_4455 (slt) [ABB68862.1]
GH23+CBM50+CBM50 (1): SBO_0200 (DniR) [ABB64923.1]
GH24 (2): SBO_0765 [ABB65438.1]; SBO_1924 [ABB66517.1]
GH25 (1): SBO_0923 (YegX) [ABB65588.1]
GH31 (1): SBO_3721 (YicI) [ABB68194.1]
GH37 (1): SBO_3518 (TreF) [ABB68002.1]
GH38 (1): SBO_1171 (possible fragment) [ABB65806.1]
GH73 (1): SBO_3578 (bax) [ABB68060.1]
GH77 (1): SBO_3405 (MalQ) [ABB67892.1]
GH102 (1): SBO_2696 (MltA) [ABB67230.1]
GH103 (1): SBO_2817 (MltB) [ABB67342.1]
GH186 (2): SBO_2018 (MdoG) [ABB66604.1]; SBO_1663 (YdcG) [ABB66270.1]
GHnc (1): SBO_1966 (YceG) [ABB66556.1]
GT2 (4): SBO_0882 (WcaE) [ABB65551.1]; SBO_0886 (WcaA) [ABB65555.1]; SBO_2291 [ABB66855.1]; SBO_3532 (YhjO) [ABB68016.1]
GT4 (5): SBO_0859 (WbdS) [ABB65529.1]; SBO_0861 (WbdG) (possible fragment) [ABB65531.1]; SBO_0871 (WcaL) [ABB65541.1]; SBO_3633 (RfaG) [ABB68113.1]; SBO_P117 [ABB68989.1]
GT5 (1): SBO_3427 (GlgA) [ABB67914.1]
GT8 (3): SBO_3628 (WaaW) [ABB68108.1]; SBO_3630 (WaaJ) [ABB68110.1]; SBO_3631 (WaaI) [ABB68111.1]
GT9 (3): SBO_3625 (RfaF) [ABB68105.1]; SBO_3626 (RfaC) [ABB68106.1]; SBO_3634 (WaaQ) [ABB68114.1]
GT19 (1): SBO_0170 (LpxB) [ABB64900.1]
GT26 (1): SBO_3806 (WecG) [ABB68269.1]
GT28 (1): SBO_0078 (MurG) [ABB64813.1]
GT30 (1): SBO_3635 (KdtA) [ABB68115.1]
GT35 (2): SBO_3406 (MalP) [ABB67893.1]; SBO_3426 (GlgP) [ABB67913.1]
GT51 (4): SBO_0138 (MrcB) [ABB64868.1]; SBO_2543 (PbpC) [ABB67087.1]; SBO_3174 (MtgA) [ABB67674.1]; SBO_3383 (MrcA) [ABB67870.1]
GT56 (1): SBO_3804 (YifM) [ABB68267.1]
GT83 (1): SBO_2294 [ABB66858.1]
GT119 (2): SBO_0498 (MrdB) [ABB65199.1]; SBO_0077 (FtsW) [ABB64812.1]
GT120 (1): SBO_3805 (WecF) [ABB68268.1]
GT121 (1): SBO_3627 (WaaL) [ABB68107.1]
GTnc (2): SBO_0864 (WbdE) [ABB65534.1]; SBO_0884 (WcaC) [ABB65553.1]
CE8 (1): SBO_0659 (YbhC) [ABB65338.1]
CE9 (1): SBO_0539 (NagA) [ABB65231.1]
CE11 (1): SBO_0083 (LpxC) [ABB64818.1]
CBM48+GH13 (2): SBO_3429 (GlgX) [ABB67916.1]; SBO_3430 (GlgB) [ABB67917.1]